EMBL GEMs Sphingobacterium paucimobilis HER1398: Lysine metabolism
Organism: Sphingobacterium paucimobilis HER1398
16 reactions and 10 genes.
The model file names no subsystems; reactions are grouped by the subsystem or pathway that their identifiers have in BiGG, VMH, KEGG or MetaCyc, so a group may be only a fragment of its pathway.

1. Lysine oxygenase (LYSMO), EC 1.13.12.2
   L-Lysine + O2 => CO2 + H+ + H2O + 5-Aminopentanamide  (cytosol)
   Genes: WP_021071087.1

2. APENTAMAH, EC 3.5.1.30
   H2O + 5-Aminopentanamide => 5-Aminopentanoate + Ammonia  (cytosol)
   Genes: WP_021071519.1

3. 5-aminopentanoate:2-oxoglutarate aminotransferase (APTNAT), EC 2.6.1.48
   2-Oxoglutarate + 5-Aminopentanoate <=> L-Glutamate + 5-Oxopentanoate  (cytosol)

4. 2 aminoadipate transaminase (AATA), EC 2.6.1.39
   L-Glutamate + 2 Oxoadipate <=> 2-Oxoglutarate + L 2 Aminoadipate  (cytosol)

5. Glutarate-semialdehyde:NAD+ oxidoreductase (OXPTNDH), EC 1.2.1.20
   H2O + NAD+ + 5-Oxopentanoate => 2 H+ + NADH + Glutarate  (cytosol)
   Genes: WP_021070555.1 or WP_021072146.1

6. Glutaryl-CoA synthetase (GLCOAS), EC 6.2.1.6
   ATP + CoA + Glutarate => ADP + Phosphate + Glutaryl-CoA  (cytosol)
   Genes: WP_021069224.1

7. Glutaryl-CoA dehydrogenase (citosol) (GLUTCOADHc), EC 1.3.99.7
   FAD + H+ + Glutaryl-CoA => Crotonoyl-CoA + CO2 + FADH2  (cytosol)
   Genes: WP_021071383.1

8. Lysine racemase (LYSRC), EC 5.1.1.9
   L-Lysine <=> D-Lysine  (cytosol)

9. D Lysinepyruvate aminotransferase (DLYSPYRAT)
   Pyruvate + D-Lysine <=> D-Alanine + 6-Amino-2-oxohexanoate  (cytosol)

10. PPD2CSPp spontaneous cyclization reaction (AOXHEXCYCL)
   6-Amino-2-oxohexanoate <=> H2O + Delta1-Piperideine-2-carboxylate  (cytosol)

11. L PipecolateNADP 2 oxidoreductase (1PPDCRc), EC 1.5.1.21
   H+ + NADPH + Delta1-Piperideine-2-carboxylate => NADP+ + L-Pipecolate  (cytosol)

12. L Pipecolateoxygen 1 6 oxidoreductase (LPCOXc), EC 1.5.3.7
   O2 + L-Pipecolate => H+ + Hydrogen peroxide + 2,3,4,5-Tetrahydropyridine-2-carboxylate  (cytosol)
   Genes: WP_021072034.1

13. AAPSAS (AADSACYCL), EC 1.2.1.31, 1.4.1.18
   H+ + H2O + 2,3,4,5-Tetrahydropyridine-2-carboxylate <=> L 2 Aminoadipate 6 semialdehyde  (cytosol)

14. L-aminoadipate-semialdehyde dehydrogenase (NADH) (AASAD3), EC 1.2.1.31
   H2O + NAD+ + L 2 Aminoadipate 6 semialdehyde => 2 H+ + NADH + L 2 Aminoadipate  (cytosol)
   Genes: WP_031301904.1

15. 2 Oxoadipatelipoamde 2 oxidoreductase decarboxylating and acceptor succinylating (OXOADLR), EC 1.2.4.2
   H+ + 2 Oxoadipate + Lipoamide => CO2 + S-Glutaryldihydrolipoamide  (cytosol)
   Genes: WP_021070066.1

16. Glutaryl CoAdihydrolipoamide S succinyltransferase (GLCOASYNT), EC 2.3.1.61
   CoA + S-Glutaryldihydrolipoamide => Dihydrolipoamide + Glutaryl-CoA  (cytosol)
   Genes: WP_021070067.1

Genes: WP_031301904.1, WP_021071519.1, WP_021069224.1, WP_021070067.1, WP_021071383.1, WP_021072034.1, WP_021071087.1, WP_021070066.1, WP_021070555.1, WP_021072146.1